One subsystem of AGORA2 Porphyromonas endodontalis ATCC 35406, a genome-scale metabolic model of Porphyromonas endodontalis ATCC 35406, version 2.01: 158 reactions and 98 genes.
Reactions are grouped by the subsystem they have in other AGORA2 strains.

1. Demand for ATP, Cytosolic
   ATP + H2O → ADP + H+ + phosphate  (cytoplasm)

2. DNA replication
   → DNA replication  (cytoplasm)
   Genes: g.2242.peg.1742 and g.2242.peg.1622 and g.2242.peg.837 and unknown gene and (g.2242.peg.293 or g.2242.peg.111) and g.2242.peg.1 and g.2242.peg.1498 and g.2242.peg.476 and g.2242.peg.1219 and g.2242.peg.327 and unknown gene and g.2242.peg.379 and g.2242.peg.990 and unknown gene and g.2242.peg.339 and g.2242.peg.1038 and g.2242.peg.727 and (g.2242.peg.675 or g.2242.peg.1632 or g.2242.peg.352) and unknown genes and g.2242.peg.1394

3. Protein biosynthesis
   → Protein biosynthesis  (cytoplasm)
   Genes: g.2242.peg.1469 and g.2242.peg.1783 and g.2242.peg.1134 and unknown gene and g.2242.peg.1130 and g.2242.peg.372 and g.2242.peg.1565 and g.2242.peg.405 and g.2242.peg.1716 and g.2242.peg.442 and g.2242.peg.1363 and unknown gene and g.2242.peg.1385 and g.2242.peg.1513 and g.2242.peg.1747 and g.2242.peg.1580 and g.2242.peg.62 and g.2242.peg.1125 and g.2242.peg.1675 and g.2242.peg.1792 and g.2242.peg.632 and g.2242.peg.1269 and g.2242.peg.37 and g.2242.peg.206 and g.2242.peg.171 and g.2242.peg.1035 and g.2242.peg.241 and g.2242.peg.1253 and g.2242.peg.1586 and g.2242.peg.1407 and g.2242.peg.1406 and g.2242.peg.189 and g.2242.peg.1152 and g.2242.peg.1688 and g.2242.peg.1597 and g.2242.peg.1364 and g.2242.peg.1667 and g.2242.peg.139 and g.2242.peg.1476 and unknown gene and g.2242.peg.1111 and g.2242.peg.176 and g.2242.peg.557 and g.2242.peg.765 and unknown gene and g.2242.peg.1303 and unknown gene and g.2242.peg.1762 and g.2242.peg.1535 and g.2242.peg.1691 and g.2242.peg.1679 and g.2242.peg.1645 and unknown gene and g.2242.peg.481 and g.2242.peg.1494 and g.2242.peg.148 and g.2242.peg.1081 and g.2242.peg.1246 and g.2242.peg.144 and unknown gene and g.2242.peg.460 and g.2242.peg.500 and g.2242.peg.1432 and g.2242.peg.408 and g.2242.peg.1512 and g.2242.peg.679 and g.2242.peg.573 and g.2242.peg.960 and g.2242.peg.951 and g.2242.peg.308 and g.2242.peg.521 and g.2242.peg.1194 and g.2242.peg.956 and g.2242.peg.1195 and g.2242.peg.892 and g.2242.peg.1608 and g.2242.peg.1403

4. RNA transcription
   → RNA transcription  (cytoplasm)
   Genes: g.2242.peg.1551 and g.2242.peg.1743 and g.2242.peg.1361 and unknown genes and g.2242.peg.616 and g.2242.peg.29 and g.2242.peg.278 and unknown gene and g.2242.peg.138 and g.2242.peg.1365 and g.2242.peg.435

Boundary reactions, cytoplasm, leaves the system: 4-Hydroxy-benzyl alcohol; 5-Methylthio-D-ribose; S-Adenosyl-4-methylthio-2-oxobutanoate; Biotin; 5-Deoxyadenosine; L-homocysteine; KDO(2)-lipid IV(A) with laurate; [ThiS protein].

Boundary reactions, cytoplasm, both ways: 4,5-dihydroxy-2,3-pentanedione; Produced biomass; Sulfur; Thiocarboxy-[ThiS protein].

Boundary reactions, extracellular, both ways: 2-Demethylmenaquinone 8; 4-Aminobutanoate; 4-Aminobenzoate; 7-Aminoclonazepam; Acetate; N-acetyl-D-glucosamine; Adenine; Adenosine; Adenosylcobalamin; L-alanine; L-alanyl-L-aspartate; L-alanyl-L-glutamine; L-alanyl-L-glutamate; L-alanylglycine; L-alanyl-L-histidine; L-alanyl-L-leucine; L-alanyl-L-threonine; 7-Amino Nitrozepam; D-Arabinose; L-arginine; L-asparagine; L-aspartate; Brivudine; Biotin; Butyrate; (E)-5-(2-Bromovinyl)Uracil; calcium(2+); Cob(I)alamin; Cob(II)alamin; Cadmium; L-cysteinylglycine; Chloramphenicol; cholesterol; Citrate; Chloride; Carbon dioxide; Co2+; chromate; Cu2+; L-cysteine; Cytidine; Clonazepam; 2-deoxyadenosine; Deoxycytidine; Gemcitabine; 2,2-Difluorodeoxyuridine; Deoxyguanosine; 1,4-Dihydroxy-2-naphthoate; Deoxyinosine; Deoxyuridine; Fe2+; Fe3+; Folate; Formate; Fumarate; glycolaldehyde; D-glucose; L-glutamine; L-glutamate; Glycine; Glycyl-L-asparagine; Glycyl-L-aspartate; Glycerol; Gly-Cys; Glycyl-L-glutamine; Glycyl-L-glutamate; Glycylleucine; Glycyl-L-methionine; Glycylphenylalanine; Glycylproline; Glycyl-L-tyrosine; Guanosine; Guanine; proton; Water; Hydrogen sulfide; Hg2+; L-histidine; Hypoxanthine; L-isoleucine; Indole; Inosine; Isobutyrate, 2-Methylpropanoate; Isocaproate; Isovalerate, 3-Methylbutanoate; potassium; L-lactate; L-leucine; L-lysine; Maltose; methanol; L-methionine; L-methionyl-L-alanine; magnesium; Mn2+; Menaquinone 8; Sodium; Nicotinate; Nicotinamide; Nitrosochloramphenicol; Ammonium; Nitrate; Nitrazepam, Benzalin, Neozepam; O2; Ornithine; Orotate; Lead; p-Cresol; L-phenylalanine; Protoheme; hydrogenphosphate; Pimelate; (R)-Pantothenate; Propionate; L-proline; Putrescine; Pyridoxamine; Pyridoxal; Pyridoxal 5-phosphate; Pyridoxine; Pyruvate; Ubiquinone-8; R406; R788 (Fostamatinib); Riboflavin; L-serine; Siroheme; sulfate; Spermidine; Sorivudine; Succinate; Thiamin; L-threonine; Thymidine; L-tryptophan; tetradecanoate (n-C14:0); L-tyrosine; uracil; Uridine; L-valine; Xanthine; Zinc.

Genes: g.2242.peg.1742, g.2242.peg.1622, g.2242.peg.837, g.2242.peg.293, g.2242.peg.111, g.2242.peg.1, g.2242.peg.1498, g.2242.peg.476, g.2242.peg.1219, g.2242.peg.327, g.2242.peg.379, g.2242.peg.990, g.2242.peg.339, g.2242.peg.1038, g.2242.peg.727, g.2242.peg.675, g.2242.peg.1632, g.2242.peg.352, g.2242.peg.1394, g.2242.peg.1469, g.2242.peg.1783, g.2242.peg.1134, g.2242.peg.1130, g.2242.peg.372, g.2242.peg.1565, g.2242.peg.405, g.2242.peg.1716, g.2242.peg.442, g.2242.peg.1363, g.2242.peg.1385, g.2242.peg.1513, g.2242.peg.1747, g.2242.peg.1580, g.2242.peg.62, g.2242.peg.1125, g.2242.peg.1675, g.2242.peg.1792, g.2242.peg.632, g.2242.peg.1269, g.2242.peg.37, g.2242.peg.206, g.2242.peg.171, g.2242.peg.1035, g.2242.peg.241, g.2242.peg.1253, g.2242.peg.1586, g.2242.peg.1407, g.2242.peg.1406, g.2242.peg.189, g.2242.peg.1152, g.2242.peg.1688, g.2242.peg.1597, g.2242.peg.1364, g.2242.peg.1667, g.2242.peg.139, g.2242.peg.1476, g.2242.peg.1111, g.2242.peg.176, g.2242.peg.557, g.2242.peg.765, g.2242.peg.1303, g.2242.peg.1762, g.2242.peg.1535, g.2242.peg.1691, g.2242.peg.1679, g.2242.peg.1645, g.2242.peg.481, g.2242.peg.1494, g.2242.peg.148, g.2242.peg.1081, g.2242.peg.1246, g.2242.peg.144, g.2242.peg.460, g.2242.peg.500, g.2242.peg.1432, g.2242.peg.408, g.2242.peg.1512, g.2242.peg.679, g.2242.peg.573, g.2242.peg.960, g.2242.peg.951, g.2242.peg.308, g.2242.peg.521, g.2242.peg.1194, g.2242.peg.956, g.2242.peg.1195, g.2242.peg.892, g.2242.peg.1608, g.2242.peg.1403, g.2242.peg.1551, g.2242.peg.1743, g.2242.peg.1361, g.2242.peg.616, g.2242.peg.29, g.2242.peg.278, g.2242.peg.138, g.2242.peg.1365, g.2242.peg.435

Subsystem: Exchange/demand reaction